Organism: Vireo altiloquus. Proteins placed by automatic annotation (unreviewed entries).

Member: 3-hydroxyacyl-[acyl-carrier-protein] dehydratase (EC 4.2.1.59); 3-oxoacyl-[acyl-carrier-protein] reductase (EC 1.1.1.100); beta-ketoacyl-[acyl-carrier-protein] synthase I (EC 2.3.1.41); [acyl-carrier-protein] S-malonyltransferase (EC 2.3.1.39); enoyl-[acyl-carrier-protein] reductase (NADPH, Re-specific) (EC 1.3.1.39); enoyl-[acyl-carrier-protein] reductase (EC 1.3.1.104); oleoyl-[acyl-carrier-protein] hydrolase (EC 3.1.2.14); [acyl-carrier-protein] S-acetyltransferase (EC 2.3.1.38). Genes: Fasn (VIRALT_R15148, A0A7K5L9B5)
  a (3R)-hydroxyacyl-[ACP] = a (2E)-enoyl-[ACP] + H2O [RHEA:13097]
  (3R)-hydroxydecanoyl-[ACP] = (2E)-decenoyl-[ACP] + H2O [RHEA:41860]
  a (3R)-hydroxyacyl-[ACP] + NADP(+) = a 3-oxoacyl-[ACP] + NADPH + H(+) [RHEA:17397]
  a fatty acyl-[ACP] + malonyl-[ACP] + H(+) = a 3-oxoacyl-[ACP] + holo-[ACP] + CO2 [RHEA:22836]
  holo-[ACP] + malonyl-CoA = malonyl-[ACP] + CoA [RHEA:41792]
  hexanoyl-[ACP] + malonyl-[ACP] + H(+) = 3-oxooctanoyl-[ACP] + holo-[ACP] + CO2 [RHEA:41836]
  decanoyl-[ACP] + malonyl-[ACP] + H(+) = 3-oxododecanoyl-[ACP] + holo-[ACP] + CO2 [RHEA:41868]
  dodecanoyl-[ACP] + malonyl-[ACP] + H(+) = 3-oxotetradecanoyl-[ACP] + holo-[ACP] + CO2 [RHEA:41884]
  octanoyl-[ACP] + malonyl-[ACP] + H(+) = 3-oxodecanoyl-[ACP] + holo-[ACP] + CO2 [RHEA:41852]
  tetradecanoyl-[ACP] + malonyl-[ACP] + H(+) = 3-oxohexadecanoyl-[ACP] + holo-[ACP] + CO2 [RHEA:41900]
  butanoyl-[ACP] + malonyl-[ACP] + H(+) = 3-oxohexanoyl-[ACP] + holo-[ACP] + CO2 [RHEA:41820]
  a 2,3-saturated acyl-[ACP] + NADP(+) = a (2E)-enoyl-[ACP] + NADPH + H(+) [RHEA:22564]
  (3R)-hydroxyhexadecanoyl-[ACP] = (2E)-hexadecenoyl-[ACP] + H2O [RHEA:41908]
  (3R)-hydroxybutanoyl-[ACP] = (2E)-butenoyl-[ACP] + H2O [RHEA:41808]
  (3R)-hydroxydodecanoyl-[ACP] = (2E)-dodecenoyl-[ACP] + H2O [RHEA:41876]
  3-oxohexanoyl-[ACP] + NADPH + H(+) = (3R)-hydroxyhexanoyl-[ACP] + NADP(+) [RHEA:41824]
  hexadecanoyl-[ACP] + malonyl-[ACP] + H(+) = 3-oxooctadecanoyl-[ACP] + holo-[ACP] + CO2 [RHEA:41916]
  3-oxohexadecanoyl-[ACP] + NADPH + H(+) = (3R)-hydroxyhexadecanoyl-[ACP] + NADP(+) [RHEA:41904]
  (2E)-butenoyl-[ACP] + NADPH + H(+) = butanoyl-[ACP] + NADP(+) [RHEA:41812]
  3-oxooctanoyl-[ACP] + NADPH + H(+) = (3R)-hydroxyoctanoyl-[ACP] + NADP(+) [RHEA:41840]
  (3R)-hydroxytetradecanoyl-[ACP] = (2E)-tetradecenoyl-[ACP] + H2O [RHEA:41892]
  3-oxobutanoyl-[ACP] + NADPH + H(+) = (3R)-hydroxybutanoyl-[ACP] + NADP(+) [RHEA:41804]
  (3R)-hydroxyhexanoyl-[ACP] = (2E)-hexenoyl-[ACP] + H2O [RHEA:41828]
  3-oxodecanoyl-[ACP] + NADPH + H(+) = (3R)-hydroxydecanoyl-[ACP] + NADP(+) [RHEA:41856]
  (3R)-hydroxyoctanoyl-[ACP] = (2E)-octenoyl-[ACP] + H2O [RHEA:41844]
  hexadecanoyl-[ACP] + H2O = hexadecanoate + holo-[ACP] + H(+) [RHEA:41932]
  acetyl-[ACP] + malonyl-[ACP] + H(+) = 3-oxobutanoyl-[ACP] + holo-[ACP] + CO2 [RHEA:41800]
  3-oxotetradecanoyl-[ACP] + NADPH + H(+) = (3R)-hydroxytetradecanoyl-[ACP] + NADP(+) [RHEA:41888]
  tetradecanoyl-[ACP] + H2O = tetradecanoate + holo-[ACP] + H(+) [RHEA:30123]
  3-oxooctadecanoyl-[ACP] + NADPH + H(+) = (3R)-hydroxyoctadecanoyl-[ACP] + NADP(+) [RHEA:41920]
  (2E)-hexenoyl-[ACP] + NADPH + H(+) = hexanoyl-[ACP] + NADP(+) [RHEA:41832]
  (2E)-hexadecenoyl-[ACP] + NADPH + H(+) = hexadecanoyl-[ACP] + NADP(+) [RHEA:41912]
  holo-[ACP] + acetyl-CoA = acetyl-[ACP] + CoA [RHEA:41788]
  3-oxododecanoyl-[ACP] + NADPH + H(+) = (3R)-hydroxydodecanoyl-[ACP] + NADP(+) [RHEA:41872]
  (2E)-decenoyl-[ACP] + NADPH + H(+) = decanoyl-[ACP] + NADP(+) [RHEA:41864]
  (2E)-dodecenoyl-[ACP] + NADPH + H(+) = dodecanoyl-[ACP] + NADP(+) [RHEA:41880]
  (2E)-octadecenoyl-[ACP] + NADPH + H(+) = octadecanoyl-[ACP] + NADP(+) [RHEA:41928]
  (2E)-tetradecenoyl-[ACP] + NADPH + H(+) = tetradecanoyl-[ACP] + NADP(+) [RHEA:41896]
  (2E)-octenoyl-[ACP] + NADPH + H(+) = octanoyl-[ACP] + NADP(+) [RHEA:41848]
  (3R)-hydroxyoctadecanoyl-[ACP] = (2E)-octadecenoyl-[ACP] + H2O [RHEA:41924]
Member: [acyl-carrier-protein] S-malonyltransferase (EC 2.3.1.39). Genes: Mcat (VIRALT_R13411, A0A7K5LIN0), Sdno (VIRALT_R10020, A0A7K5LL74)
  holo-[ACP] + malonyl-CoA = malonyl-[ACP] + CoA [RHEA:41792]
Member: very-long-chain (3R)-3-hydroxyacyl-CoA dehydratase (EC 4.2.1.134). Genes: Hacd4 (VIRALT_R11742, A0A7K5L0M6), Hacd2 (VIRALT_R06468, A0A7K5LDS9), Hacd1 (VIRALT_R01084, A0A7K5LLZ7), Hacd3 (VIRALT_R00133, A0A7K5LNG4)
  a very-long-chain (3R)-3-hydroxyacyl-CoA = a very-long-chain (2E)-enoyl-CoA + H2O [RHEA:45812]
  (3R)-hydroxyhexadecanoyl-CoA = (2E)-hexadecenoyl-CoA + H2O [RHEA:39159]

Pathway: fatty acid biosynthesis (lipid metabolism) in Vireo altiloquus.
